Hexose metabolism in Bacillus gaemokensis

Class: Carbohydrate metabolism. Proteins placed by automatic annotation (unreviewed entries).

Member: aldose 1-epimerase (EC 5.1.3.3). Genes: BAGA_14810 (A0A073K946)
  alpha-D-glucose = beta-D-glucose [RHEA:10264]
